Organism: Vicia faba var. faba

Inferred computationally, by protein orthology, from the curated rice pathway; names of forms and residue numbers follow that pathway's proteins.

Steps:

Reaction 1: Glucokinase
Equation: beta-D-glucose + ATP => beta-D-glucose-6-phosphate + ADP + H+
Compartment: cytosol
Catalyst: glucokinase, glucokinase activity (EC 2.7.1.2)
Where:
  beta-D-glucose = D-glucopyranose
  glucokinase = any of Vfaba.Hedin2.R1.1g390000, Vfaba.Hedin2.R1.Ung066600

Participating genes (2): Vfaba.Hedin2.R1.1g390000, Vfaba.Hedin2.R1.Ung066600

Name of the pathway: Trehalose degradation II
Plant Reactome R-VFA-1119601; GO: trehalose catabolic process (GO:0005993)

Part of: Carbohydrate metabolism